FMN biosynthesis in Stappia indica

Class: Cofactor biosynthesis. Proteins placed by automatic annotation (unreviewed entries).

Sub-pathway: FMN from riboflavin (ATP route)
Step 1 of 1: riboflavin kinase (EC 2.7.1.26); FAD synthase (EC 2.7.7.2). Genes: SAMN05421512_10630 (A0A285SMW3)
  riboflavin + ATP = FMN + ADP + H(+) [RHEA:14357]
  FMN + ATP + H(+) = FAD + diphosphate [RHEA:17237]
